alpha-Linolenic acid metabolism - Penaeus japonicus (kuruma prawn)
KEGG pathway pja00592
Organism: Penaeus japonicus (kuruma prawn) (Eukaryotes > Animals > other Arthropods > Crustaceans)
Projected from a reference pathway through KEGG orthologs, so not all of it need apply to this organism.
Class: Metabolism > Lipid metabolism

Reactions:
* (9S,13S,15Z)-12-Oxo-10,11-dihydrophyto-15-enoate => OPC8-CoA. ATP + (9S,13S,15Z)-12-Oxo-10,11-dihydrophyto-15-enoate + CoA <=> AMP + Diphosphate + OPC8-CoA (R07887, EC 6.2.1.-). Catalysed by OPC-8:0 CoA ligase 1: 122254112.
* OPC8-CoA => trans-2-Enoyl-OPC8-CoA. OPC8-CoA + FAD <=> trans-2-Enoyl-OPC8-CoA + FADH2 (R07888, EC 1.3.3.6). Catalysed by acyl-CoA oxidase: ACOX1 (122253997), 122261752.
* OPC6-CoA => trans-2-Enoyl-OPC6-CoA. OPC6-CoA + FAD <=> trans-2-Enoyl-OPC6-CoA + FADH2 (R07892, EC 1.3.3.6). Catalysed by acyl-CoA oxidase: ACOX1, 122261752.
* OPC4-CoA => trans-2-Enoyl-OPC4-CoA. OPC4-CoA + FAD <=> trans-2-Enoyl-OPC4-CoA + FADH2 (R07896, EC 1.3.3.6). Catalysed by acyl-CoA oxidase: ACOX1, 122261752.
* Phosphatidylcholine => (9Z,12Z,15Z)-Octadecatrienoic acid. Phosphatidylcholine + H2O <=> 1-Acyl-sn-glycero-3-phosphocholine + (9Z,12Z,15Z)-Octadecatrienoic acid (R07859, EC 3.1.1.4). Catalysed by secretory phospholipase A2: LOC122245711 (122245711), LOC122247463 (122247463), LOC122248070 (122248070), LOC122251261 (122251261), LOC122261530 (122261530), LOC122265343 (122265343), LOC122266551 (122266551); cytosolic phospholipase A2: 122242258; calcium-independent phospholipase A2: 122261956.
